Organism: Chondrus crispus
Source: MapMan bin assignment (Mercator4 X4, Ensembl Plants 39)

Genes assigned to this bin (1):
- CHC_T00009352001 (diaminopimelate decarboxylase)

MapMan bin: Amino acid metabolism > biosynthesis > aspartate family > aspartate-derived amino acids > lysine > diaminopimelate decarboxylase
Identifier: 4.1.2.2.3.5
Parent bin: Amino acid metabolism > biosynthesis > aspartate family > aspartate-derived amino acids > lysine
